Reactions with no subsystem in unclassified Clostridiales 6 (metagenomic species pangenome msp_0425) (part 2 of 2)
Subsystem of Gut microbiome atlas model msp_0425, a genome-scale metabolic model of unclassified Clostridiales 6 (metagenomic species pangenome msp_0425). It holds 344 reactions.

reaction | equation | compartment | EC | gene rule | PMID
rxn02936: 3-Phospho-D-erythronate hydro-lyase | 3-Phospho-D-erythronate <=> H2O + Phosphoenol-4-deoxy-3-tetrulosonate | cytosol | 4.2.1.11 | - | -
rxn03008: Androstan-3alpha,17beta-diol:NAD+ oxidoreductase | NADH + H+ + Androstanolone => NAD + Androstan-3alpha,17beta-diol | cytosol | 1.1.1.53 | - | -
rxn03036: Glycoprotein-N-acetyl-D-glucosaminyl-phospho-D-mannose | H2O + Glycoprotein N-acetyl-D-glucosaminyl-phospho-D-mannose => N-Acetyl-D-glucosamine + Glycoprotein phospho-D-mannose | cytosol | 3.1.4.45 | - | -
rxn03094: Glycodeoxycholate amidohydrolase | H2O + Glycodeoxycholate <=> Glycine + Deoxycholate | cytosol | 3.5.1.24 | - | -
rxn03095: Taurodeoxycholate amidohydrolase | H2O + Taurodeoxycholate <=> Taurine + Deoxycholate | cytosol | 3.5.1.24 | - | -
rxn03129 | FADH2 + 3alpha,7alpha-Dihydroxy-5beta-cholest-24-enoyl-CoA => FAD + 3alpha,7alpha-Dihydroxy-5beta-cholestanoyl-CoA | cytosol | 1.3.99.- | - | -
rxn03148 | FADH2 + 3alpha,7alpha,12alpha-Trihydroxy-5beta-cholest-24-enoyl-CoA => FAD + 3alpha,7alpha,12alpha-Trihydroxy-5beta-cholestanoyl-CoA | cytosol | 1.3.99.- | - | -
rxn03264: ATP:L-methione S-adenosyltransferase | H2O + ATP + Selenomethionine <=> Phosphate + PPi + Se-Adenosylselenomethionine | cytosol | 2.5.1.6 | - | -
rxn03282 | NAD + 5beta-Cholestane-3alpha,7alpha,26-triol <=> NADH + H+ + 3alpha,7alpha-Dihydroxy-5beta-cholestan-26-al | cytosol | 1.1.1.1 | - | -
rxn03106: 3alpha,7alpha-Dihydroxy-5beta-cholestan-26-al:NAD+ oxidoreductase | H2O + NAD + 3alpha,7alpha-Dihydroxy-5beta-cholestan-26-al => NADH + 2 H+ + 3alpha,7alpha-Dihydroxy-5beta-cholestanate | cytosol | 1.2.1.3 | - | -
rxn03378: Se-Adenosylselenohomocysteine hydrolase | H2O + Se-Adenosylselenohomocysteine <=> Adenosine + Selenohomocysteine | cytosol | 3.3.1.1 | - | -
rxn03409: Undecaprenyl-diphospho-N-acetylmuramoyl-(N-acetylglucosamine)- | ATP + NH3 + Undecaprenyl-diphospho-N-acetylmuramoyl--N-acetylglucosamine-L-ala-D-glu-meso-2-6-diaminopimeloyl-D-ala-D-ala => ADP + Phosphate + H+ + Undecaprenyl-diphospho-N-acetylmuramoyl-(N-acetylglucosamine)-L-alanyl-D-glutaminyl-meso-2,6-diaminopimeloyl-D-alanyl-D-alanine | cytosol | 6.3.1.2 | - | -
rxn03465: Acylneuraminyl hydrolase | H2O + GQ1 => Neu5Ac + GT1b | cytosol | 3.2.1.18 | - | -
rxn03467 | H2O + GT1b => Neu5Ac + GD1b | cytosol | 3.2.1.18 | - | -
rxn03548 | trans-3-Chloro-2-propene-1-ol => 2 H+ + 3-Chloroallyl aldehyde | cytosol | 1.1.1.1 | - | -
rxn03553: ADPglucose:sn-glycerol-3-phosphate 2-beta-D-glucosyltransferase | H2O + 3-Chloroallyl aldehyde => 3 H+ + cis-3-Chloroacrylic acid | cytosol | 1.2.1.3 | - | -
rxn03549 | cis-3-Chloro-2-propene-1-ol => 2 H+ + 3-Chloroallyl aldehyde | cytosol | 1.1.1.1 | - | -
rxn03891: trans-hexaprenyltranstransferase | Isopentenyldiphosphate + all-trans-Hexaprenyl diphosphate => PPi + all-trans-Heptaprenyl diphosphate | cytosol | 2.5.1.30 | - | -
rxn12008 | Isopentenyldiphosphate + all-trans-Heptaprenyl diphosphate => PPi + Farnesylfarnesylgeraniol | cytosol | 2.5.1.- | - | -
rxn05028: (E)-octaprenyl-diphosphate:isopentenyl-diphosphate | Isopentenyldiphosphate + Farnesylfarnesylgeraniol => PPi + Solanesyl diphosphate | cytosol | 2.5.1.11 | - | -
rxn14012: (E)-nonaprenyl-diphosphate:isopentenyl-diphosphatenonaprenyltranstransferase | Isopentenyldiphosphate + Solanesyl diphosphate => PPi + all trans Decaprenyl diphosphate | cytosol | 2.5.1.- | - | -
rxn05030: di-trans,poly-cis-decaprenyl-diphosphate:isopentenyl-diphosphate | Isopentenyldiphosphate + all trans Decaprenyl diphosphate => PPi + Bactoprenyl diphosphate | cytosol | 2.5.1.31 | - | -
rxn08958: murein polymerizing transglycosylase 2 (three linked units) | Undecaprenyl-diphospho-N-acetylmuramoyl--N-acetylglucosamine-L-ala-D-glu-meso-2-6-diaminopimeloyl-D-ala-D-ala + two linked disacharide pentapeptide murein units (uncrosslinked, middle of chain) <=> Bactoprenyl diphosphate + three linked disacharide pentapeptide murein units (uncrosslinked, middle of chain) | cytosol | - | - | -
rxn08889: murein crosslinking transpeptidase 1A:(A2pm->D-ala) (periplasm) | three linked disacharide pentapeptide murein units (uncrosslinked, middle of chain) <=> 2 D-Alanine + three disacharide linked murein units (pentapeptide crosslinked tetrapeptide (A2pm->D-ala) tetrapeptide corsslinked tetrapeptide (A2pm->D-ala)) (middle of chain) | cytosol | - | - | -
rxn08890: murein D,D-carboxypeptidase (murein5px4p) (periplasm) | H2O + two disacharide linked murein units, pentapeptide crosslinked tetrapeptide (A2pm->D-ala) (middle of chain) <=> D-Alanine + two disacharide linked murein units, tetrapeptide corsslinked tetrapeptide (A2pm->D-ala) (middle of chain) | cytosol | 3.4.16.4 | - | -
rxn08891: murein D,D-carboxypeptidase (murein5px4px4p) (periplasm) | H2O + three disacharide linked murein units (pentapeptide crosslinked tetrapeptide (A2pm->D-ala) tetrapeptide corsslinked tetrapeptide (A2pm->D-ala)) (middle of chain) <=> D-Alanine + three disacharide linked murein units (tetrapeptide crosslinked tetrapeptide (A2pm->D-ala) & tetrapeptide corsslinked tetrapeptide (A2pm->D-ala)) (middle of chain) | cytosol | 3.4.16.4 | - | -
rxn08892: murein D,D-carboxypeptidase (murein5p5p) (periplasm) | H2O + two linked disacharide pentapeptide murein units (uncrosslinked, middle of chain) <=> D-Alanine + two linked disacharide pentapeptide and tetrapeptide murein units (uncrosslinked, middle of chain) | cytosol | 3.4.16.4 | - | -
rxn08893: murein D,D-carboxypeptidase (murein5p4p) (periplasm) | H2O + two linked disacharide pentapeptide and tetrapeptide murein units (uncrosslinked, middle of chain) <=> D-Alanine + two linked disacharide tetrapeptide murein units (uncrosslinked, middle of chain) | cytosol | 3.4.16.4 | - | -
rxn08894: murein D,D-carboxypeptidase (murein5p3p) (periplasm) | H2O + two linked disacharide pentapeptide and tripeptide murein units (uncrosslinked, middle of chain) <=> D-Alanine + two linked disacharide tetrapeptide and tripeptide murein units (uncrosslinked, middle of chain) | cytosol | 3.4.16.4 | - | -
rxn08929: murein L,D-carboxypeptidase (murein4p3p) (periplasm) | H2O + two linked disacharide tetrapeptide and tripeptide murein units (uncrosslinked, middle of chain) <=> D-Alanine + two linked disacharide tripeptide murein units (uncrosslinked, middle of chain) | cytosol | 3.4.17.13 | - | -
rxn10191: D-alanine-poly(phosphoribitol) ligase | 45 ATP + 45 D-Alanine + Prenol-45n teichoic acid => 45 PPi + 45 AMP + Prenol-45n teichoic acid-alanine substituted | cytosol | 6.1.1.13 | - | -
rxn08897: murein D,D-endopeptidase (murein5px4p) (periplasm) | H2O + two disacharide linked murein units, pentapeptide crosslinked tetrapeptide (A2pm->D-ala) (middle of chain) <=> two linked disacharide pentapeptide and tetrapeptide murein units (uncrosslinked, middle of chain) | cytosol | - | - | -
rxn04418: ferreirin:NADP+ oxidoreductase | NADPH + H+ + Dehydroferreirin <=> NADP + Ferreirin | cytosol | 1.3.1.45 | - | -
rxn04943: L-iditol:NAD+ 2-oxidoreductase | NADH + H+ + L-Sorbose => NAD + L-Iditol | cytosol | 1.1.1.14 | - | -
rxn04960: CoA:NADP+ oxidoreductase | NADPH + H+ + CoA-disulfide => NADP + 2 CoA | cytosol | 1.8.1.14 | - | -
rxn05050: 5'-ribonucleotide phosphohydrolase | H2O + 5'-Ribonucleotide => Phosphate + H+ + Ribonucleoside | cytosol | 3.1.3.5 | - | -
rxn05247: FACOAL140(ISO) | ATP + CoA + H+ + fa1 => PPi + AMP + fa1coa | cytosol | 6.2.1.3 | - | -
rxn05248: FACOAL150(anteiso) | ATP + CoA + H+ + fa4 => PPi + AMP + fa4coa | cytosol | 6.2.1.3 | - | -
rxn05249: FACOAL150(ISO) | ATP + CoA + H+ + fa3 => PPi + AMP + fa3coa | cytosol | 6.2.1.3 | - | -
rxn05250: FACOAL160(ISO) | ATP + CoA + H+ + fa6 => PPi + AMP + fa6coa | cytosol | 6.2.1.3 | - | -
rxn05251: FACOAL170(anteiso) | ATP + CoA + H+ + fa12 => PPi + AMP + fa12coa | cytosol | 6.2.1.3 | - | -
rxn05252: FACOAL170(ISO) | ATP + CoA + H+ + fa11 => PPi + AMP + fa11coa | cytosol | 6.2.1.3 | - | -
rxn05733: cysteine synthase (Thiosulfate) | H2S2O3 + O-Acetyl-L-serine + trdrd => Acetate + Sulfite + L-Cysteine + trdox | cytosol | 4.2.99.8, 2.5.1.47, 2.5.1.49 | - | -
rxn05762: Chloride:hydrogen-peroxide oxidoreductase | H2O2 + 2 Cl- + 2 RH <=> 2 H2O + 2 RCl | cytosol | 1.11.1.10 | - | -
rxn05856: 3-Acylpyruvate acylhydrolase | H2O + 3-Acylpyruvate => Pyruvate + Carboxylic acid + H+ | cytosol | 3.7.1.5 | - | -
rxn05872: Secondary_alcohol:NAD+ oxidoreductase | NADH + H+ + Ketone => NAD + Secondary alcohol | cytosol | 1.1.1.1 | - | -
rxn05874: Orthophosphoric-monoester phosphohydrolase (alkaline optimum) | H2O + Phosphate monoester => Phosphate + Alcohol + H+ | cytosol | 3.1.3.1, 3.1.3.2 | - | -
rxn05927: Dethiobiotin:sulfur sulfurtransferase | 2 S-Adenosyl-L-methionine + S + Dethiobiotin => 2 L-Methionine + BIOT + 2 5'-Deoxyadenosine | cytosol | 2.8.1.6 | - | -
rxn06768: Formate acetyltransferase-glycine | S-Adenosyl-L-methionine + Dihydroflavodoxin + [Formate C-acetyltransferase]-glycine <=> L-Methionine + 5'-Deoxyadenosine + Flavodoxin semiquinone + [Formate C-acetyltransferase]-glycin-2-yl radical | cytosol | 1.97.1.4 | - | -
rxn05934: L-Histidinal:NAD+ oxidoreductase | 2 NADH + H+ + L-Histidine => H2O + 2 NAD + L-Histidinal | cytosol | 1.1.1.23 | - | -
rxn05979: (S)-2-Hydroxy-acid:oxygen 2-oxidoreductase | O2 + (S)-2-Hydroxyacid => H2O2 + 2-Oxo acid | cytosol | 1.1.3.15 | - | -
rxn05778 | NADH + NH3 + 2-Oxo acid => H2O + NAD + alpha-Amino acid | cytosol | 1.4.1.1, 1.4.1.2, 1.4.1.3, 1.4.1.4, 1.4.1.5, 1.4.1.7, 1.4.1.8, 1.4.1.9, 1.4.1.10, 1.4.1.12, 1.4.1.15, 1.4.1.19, 1.4.1.20 | - | -
rxn05779 | NADPH + NH3 + 2-Oxo acid => H2O + NADP + alpha-Amino acid | cytosol | 1.4.1.1, 1.4.1.2, 1.4.1.3, 1.4.1.4, 1.4.1.5, 1.4.1.7, 1.4.1.8, 1.4.1.9, 1.4.1.10, 1.4.1.12, 1.4.1.15, 1.4.1.19, 1.4.1.20 | - | -
rxn05990: triacylglycerol acylhydrolase | H2O + Triglyceride => Carboxylic acid + H+ + 1,2-Diacyl-sn-glycerol | cytosol | 3.1.1.3, 3.1.1.34, 3.1.1.79 | - | -
rxn06218: 1,2-Diacyl-sn-glycerol acylhydrolase | H2O + 1,2-Diacyl-sn-glycerol => Carboxylic acid + H+ + 2-Glyceride | cytosol | 3.1.1.3 | - | -
rxn05994: acyl-[acyl-carrier-protein]:NAD+ oxidoreductase | NADH + H+ + trans-2,3-Dehydroacyl-[acyl-carrier protein] => NAD + Acyl-[acyl-carrier protein] | cytosol | 1.3.1.9 | - | -
rxn06056: RCH2NH2:oxygen oxidoreductase(deaminating)(flavin-containing) | H2O + O2 + H+ + RCH2NH2 => NH3 + H2O2 + RCHO | cytosol | 1.4.3.4, 1.4.3.6, 1.4.3.21 | - | -
rxn05853: Aldehyde:NAD+ oxidoreductase | H2O + NAD + RCHO => NADH + Carboxylic acid + 2 H+ | cytosol | 1.2.1.3 | - | -
rxn05873: primary_alcohol:NADP+ oxidoreductase | NADPH + H+ + RCHO => NADP + 1-Alcohol | cytosol | 1.1.1.2, 1.1.1.71 | - | -
rxn06108: NADH:ubiquinone oxidoreductase | NADH + H+ + Q => NAD + QH2 | cytosol | 1.6.5.3 | - | -
rxn06182: Protein-tyrosine-phosphate phosphohydrolase | H2O + Protein tyrosine phosphate => Phosphate + H+ + Protein tyrosine | cytosol | 3.1.3.48 | - | -
rxn06285 | S-Adenosyl-L-methionine + DNA adenine => S-Adenosyl-homocysteine + H+ + DNA 6-methylaminopurine | cytosol | 2.1.1.72 | - | -
rxn09557: uroporphyrinogen methyltransferase | 2 S-Adenosyl-L-methionine + UroporphyrinogenIII <=> 2 S-Adenosyl-homocysteine + 4 H+ + Sirohydrochlorin | cytosol | 2.1.1.107 | - | -
rxn14328: S-adenosyl-L-methionine:dTDP-3-amino-3,4,6-trideoxy-D-glucoseN-methyltransferase (dTDP-D-desosamine-forming) | 2 S-Adenosyl-L-methionine + dTDP-3-amino-3,4,6-trideoxy-D-glucose <=> 2 S-Adenosyl-homocysteine + dTDP-alpha-D-desosamine | cytosol | 2.1.1.- | - | -
rxn12221: sirohydrochlorin ferrochelatase | Fe2+ + Sirohydrochlorin <=> 2 H+ + Siroheme | cytosol | - | - | -
rxn06347: (3R)-3-Hydroxyacyl-CoA hydro-lyase | (R)-3-Hydroxyacyl-CoA <=> H2O + cis-2,3-Dehydroacyl-CoA | cytosol | 4.2.1.17 | - | -
rxn06394 | H2O + GM3 => Neu5Ac + LacCer | cytosol | 3.2.1.18 | - | -
rxn06485: tRNA-guanine:queuine tRNA-ribosyltransferase | Base Q + tRNA guanine => H+ + Guanine + tRNA queuine | cytosol | 2.4.2.29 | - | -
rxn06489: Monoamide of a dicarboxylic acid amidohydrolase | H2O + Monoamide of a dicarboxylic acid => NH3 + Dicarboxylate | cytosol | 3.5.1.3 | - | -
rxn06500: (S)-2-haloacid halidohydrolase | H2O + (S)-2-Haloacid <=> 2 H+ + Halide + (R)-2-Hydroxyacid | cytosol | 3.8.1.2, 3.8.1.10 | - | -
rxn06522: Monocarboxylic acid amide amidohydrolase | H2O + Monocarboxylic acid amide => NH3 + Carboxylic acid | cytosol | 3.5.1.4 | - | -
rxn06584: S-(2-Hydroxyacyl)glutathione hydrolase | H2O + S-(2-Hydroxyacyl)glutathione => GSH + 2-Hydroxy carboxylate | cytosol | 3.1.2.6 | - | -
rxn08171: arsenate reductase | 2 GSH + 2 H+ + Arsenate <=> H2O + Oxidized glutathione + Arsenite | cytosol | 1.20.4.1 | - | -
rxn06624: Aminoacyl-tRNA aminoacylhydrolase | H2O + N-Substituted aminoacyl-tRNA => H+ + tRNA + N-Substituted amino acid | cytosol | 3.1.1.29 | - | -
rxn06648: 2'-Deoxyribonucleoside triphosphate:oxydized-thioredoxin | Ribonucleoside triphosphate + trdrd => H2O + 2'-Deoxyribonucleoside triphosphate + trdox | cytosol | 1.17.4.2 | - | -
rxn06701: Digalactosyl-diacylglycerol galactohydrolase | H2O + DGDG => Galactose + MGDG | cytosol | 3.2.1.22 | - | -
rxn06752 | H2O + GM2 => Neu5Ac + GA2 | cytosol | 3.2.1.18 | - | -
rxn02495: beta-D-Galactosyl-1,4-beta-D-glucosylceramide | H2O + GA2 => N-Acetyl-D-chondrosamine + LacCer | cytosol | 3.2.1.52 | - | -
rxn06760 | H2O + GD1a => Neu5Ac + GM1 | cytosol | 3.2.1.18 | - | -
rxn06823: Cyanoglycoside glucohydrolase | H2O + Cyanoglycoside => D-Glucose + Cyanohydrin | cytosol | 3.2.1.21 | - | -
rxn09978: beta-glucosidase (methyl-alpha-D-glucoside) | H2O + alpha-Methyl-D-glucoside <=> D-Glucose + Methanol | cytosol | 3.2.1.21 | - | -
rxn09979: beta-glucosidase | H2O + beta-Methylglucoside <=> D-Glucose + Methanol | cytosol | 3.2.1.21 | - | -
rxn06196: Protein-L-glutamate-O4-methyl-ester acylhydrolase | H2O + Protein glutamate methyl ester <=> H+ + Methanol + Protein glutamate | cytosol | 3.1.1.61 | - | -
rxn06195: S-Adenosyl-L-methionine:protein-L-glutamate O-methyltransferase | S-Adenosyl-L-methionine + Protein glutamate => S-Adenosyl-homocysteine + Protein glutamate methyl ester | cytosol | 2.1.1.80 | - | -
rxn06889 | cis-3-Chloro-2-propene-1-ol => 2 H+ + cis-3-Chloroallyl aldehyde | cytosol | 1.1.1.1 | - | -
rxn06947: Formyl-L-methionyl peptide amidohydrolase | H2O + Formyl-L-methionyl peptide <=> Formate + H+ + Methionyl peptide | cytosol | 3.5.1.88 | - | -
rxn06958: rubredoxin:superoxide oxidoreductase | 2 H+ + O2- + Reduced rubredoxin <=> H2O2 + Oxidized rubredoxin | cytosol | 1.15.1.2 | - | -
rxn07056 | H2O + Amide => NH3 + Carboxylic acid | cytosol | 3.5.1.1, 3.5.1.2, 3.5.1.3, 3.5.1.4, 3.5.1.5, 3.5.1.6, 3.5.1.12, 3.5.1.19, 3.5.1.20, 3.5.1.29, 3.5.1.30, 3.5.1.35, 3.5.1.38, 3.5.1.42, 3.5.1.43, 3.5.1.44 | - | -
rxn07987: 3-oxoacyl-[acyl-carrier-protein] reductase (n-C12:1) | NADPH + H+ + 3-oxo-cis-dodec-5-enoyl-[acyl-carrier protein] => NADP + (R)-3-hydroxy-cis-dodec-5-enoyl-[acyl-carrier protein] | cytosol | 1.1.1.100 | - | -
rxn07989: 3-oxoacyl-[acyl-carrier-protein] reductase (n-C14:1) | NADPH + H+ + 3-oxo-cis-myristol-7-eoyl-[acyl-carrier protein] => NADP + (R)-3-hydroxy-cis-myristol-7-eoyl-[acyl-carrier protein] | cytosol | 1.1.1.100 | - | -
rxn07991: 3-oxoacyl-[acyl-carrier-protein] reductase (n-C16:1) | NADPH + H+ + 3-oxo-cis-palm-9-eoyl-[acyl-carrier protein] => NADP + (R)-3-hydroxy-cis-palm-9-eoyl-[acyl-carrier protein] | cytosol | 1.1.1.100 | - | -
rxn07992: 3-oxoacyl-[acyl-carrier-protein] reductase (n-C18:0) | NADPH + H+ + 3-Oxooctadecanoyl-[acyl-carrier protein] => NADP + R-3-Hydroxyoctadecanoyl-acyl-carrierprotein- | cytosol | 1.1.1.100 | - | -
rxn07993: 3-oxoacyl-[acyl-carrier-protein] reductase (n-C18:1) | NADPH + H+ + 3-oxo-cis-vacc-11-enoyl-[acyl-carrier protein] => NADP + (R)-3-hydroxy-cis-vacc-11-enoyl-[acyl-carrier protein] | cytosol | 1.1.1.100 | - | -
rxn07994: 3-oxoacyl-[acyl-carrier-protein] reductase (n-C4:0) | NADPH + H+ + Acetoacetyl-ACP => NADP + (R)-3-Hydroxyacyl-[acyl-carrier protein] | cytosol | 1.1.1.100 | - | -
rxn08180: Biotin synthase | S-Adenosyl-L-methionine + S + Dethiobiotin => L-Methionine + H+ + BIOT + 5'-Deoxyadenosine | cytosol | 2.8.1.6 | - | -
rxn08294: diacylglycerol kinase (n-C12:0) | ATP + 1,2-Diacyl-sn-glycerol didodecanoyl => ADP + 1,2-didodecanoyl-sn-glycerol 3-phosphate | cytosol | 2.7.1.107 | - | -
rxn08295: diacylglycerol kinase (n-C14:0) | ATP + 1,2-Diacyl-sn-glycerol ditetradecanoyl => ADP + 1,2-ditetradecanoyl-sn-glycerol 3-phosphate | cytosol | 2.7.1.107 | - | -
rxn08296: diacylglycerol kinase (n-C14:1) | ATP + 1,2-Diacyl-sn-glycerol ditetradec-7-enoyl => ADP + 1,2-ditetradec-7-enoyl-sn-glycerol 3-phosphate | cytosol | 2.7.1.107 | - | -
rxn08297: diacylglycerol kinase (n-C16:0) | ATP + 1,2-Diacyl-sn-glycerol dihexadecanoyl => ADP + 1,2-dihexadecanoyl-sn-glycerol 3-phosphate | cytosol | 2.7.1.107 | - | -
rxn08298: diacylglycerol kinase (n-C16:1) | ATP + 1,2-Diacyl-sn-glycerol dihexadec-9-enoyl => ADP + 1,2-dihexadec-9-enoyl-sn-glycerol 3-phosphate | cytosol | 2.7.1.107 | - | -
rxn08299: diacylglycerol kinase (n-C18:0) | ATP + 1,2-Diacyl-sn-glycerol dioctadecanoyl => ADP + 1,2-dioctadecanoyl-sn-glycerol 3-phosphate | cytosol | 2.7.1.107 | - | -
rxn08300: diacylglycerol kinase (n-C18:1) | ATP + 1,2-Diacyl-sn-glycerol dioctadec-11-enoyl => ADP + 1,2-dioctadec-11-enoyl-sn-glycerol 3-phosphate | cytosol | 2.7.1.107 | - | -
rxn08386: enoyl-[acyl-carrier-protein] reductase (NADH) (n-C12:1) | NADH + H+ + trans-3-cis-5-dodecenoyl-[acyl-carrier protein] => NAD + cis-dodec-5-enoyl-[acyl-carrier protein] | cytosol | 1.3.1.9 | - | -
rxn08390: enoyl-[acyl-carrier-protein] reductase (NADH) (n-C14:1) | NADH + H+ + trans-3-cis-7-myristoleoyl-[acyl-carrier protein] => NAD + Tetradecenoyl-ACP | cytosol | 1.3.1.9 | - | -
rxn08394: enoyl-[acyl-carrier-protein] reductase (NADH) (n-C16:1) | NADH + H+ + trans-3-cis-9-palmitoleoyl-[acyl-carrier protein] => NAD + Hexadecenoyl-ACP | cytosol | 1.3.1.9 | - | -
rxn08396: enoyl-[acyl-carrier-protein] reductase (NADH) (n-C18:0) | NADH + H+ + trans-octadec-2-enoyl-[acyl-carrier protein] => NAD + Octadecanoyl-ACP | cytosol | 1.3.1.9 | - | -
rxn08398: enoyl-[acyl-carrier-protein] reductase (NADH) (n-C18:1) | NADH + H+ + trans-3-cis-11-vacceoyl-[acyl-carrier protein] => NAD + Octadecenoyl-ACP | cytosol | 1.3.1.9 | - | -
rxn08413: 3-hydroxyacyl-CoA dehydratase (3-hydroxyoctadecanoyl-CoA) | H2O + (2E)-Octadecenoyl-CoA => (S)-3-Hydroxyoctadecanoyl-CoA | cytosol | 4.2.1.17 | - | -
rxn08448: fatty-acid-CoA ligase (decanoate transport via vectoral Co-A coupling) | ATP + CoA + H+ + Decanoate => PPi + AMP + Decanoyl-CoA | cytosol | 6.2.1.3 | - | -
rxn08449: fatty-acid-CoA ligase (dodecanoate transport via vectoral Co-A coupling) | ATP + CoA + H+ + ddca => PPi + AMP + Lauroyl-CoA | cytosol | 6.2.1.3 | - | -
rxn08451: fatty-acid-CoA ligase (tetradecenoate transport via vectoral Co-A coupling) | ATP + CoA + H+ + tetradecenoate => PPi + AMP + Tetradecenoyl-CoA | cytosol | 6.2.1.3 | - | -
rxn08453: fatty-acid-CoA ligase (hexadecenoate transport via vectoral Co-A coupling) | ATP + CoA + H+ + hexadecenoate => PPi + AMP + Hexadecenoyl-CoA | cytosol | 6.2.1.3 | - | -
rxn08454: fatty-acid-CoA ligase (octadecanoate transport via vectoral Co-A coupling) | ATP + CoA + H+ + ocdca => PPi + AMP + strcoa | cytosol | 6.2.1.3 | - | -
rxn08455: fatty-acid-CoA ligase (octadecenoate transport via vectoral Co-A coupling) | ATP + CoA + H+ + octadecenoate => PPi + AMP + Octadecenoyl-CoA | cytosol | 6.2.1.3 | - | -
rxn08456: fatty-acid-CoA ligase (hexanoate transport via vectoral Co-A coupling) | ATP + CoA + H+ + Hexanoate => PPi + AMP + Hexanoyl-CoA | cytosol | 6.2.1.3 | - | -
rxn08457: fatty-acid-CoA ligase (octanoate transport via vectoral Co-A coupling) | ATP + CoA + H+ + octanoate => PPi + AMP + Octanoyl-CoA | cytosol | 6.2.1.3 | - | -
rxn08668: Glycerophosphodiester phosphodiesterase (Glycerophosphoserine) | H2O + Glycerophosphoserine => L-Serine + Glycerol-3-phosphate | cytosol | 3.1.4.46 | - | -
rxn01097: 2,3-Dihydroxybenzoate:L-serine ligase | ATP + L-Serine + 2,3-Dihydroxybenzoate => ADP + Phosphate + H+ + 2,3-Dihydroxy-N-benzoyl-L-serine | cytosol | 6.3.2.14 | - | -
rxn01098: 2,3-Dihydroxybenzoate:L-serine ligase | ATP + L-Serine + 2,3-Dihydroxybenzoate => PPi + AMP + 2,3-Dihydroxy-N-benzoyl-L-serine | cytosol | 6.3.2.14 | - | -
rxn08669: Glycerophosphodiester phosphodiesterase (Glycerophosphoglycerol) | H2O + Glycerophosphoglycerol => Glycerol-3-phosphate + Glycerol | cytosol | 3.1.4.46 | - | -
rxn08857: Lysyl-tRNA synthetase | ATP + L-Lysine + H+ + tRNA(Lys) => PPi + AMP + L-Lysine-tRNA (Lys) | cytosol | 6.1.1.6 | - | -
rxn08926: murein L,D-carboxypeptidase (murein5px4p) (periplasm) | H2O + two disacharide linked murein units, pentapeptide crosslinked tetrapeptide (A2pm->D-ala) (middle of chain) <=> Ala-Ala + two disacharide linked murein units, tripeptide crosslinked tetrapeptide (A2pm->D-ala) (middle of chain) | cytosol | 3.4.17.13 | - | -
rxn08928: murein L,D-carboxypeptidase (murein5p5p) (periplasm) | H2O + two linked disacharide pentapeptide murein units (uncrosslinked, middle of chain) <=> Ala-Ala + two linked disacharide pentapeptide and tripeptide murein units (uncrosslinked, middle of chain) | cytosol | 3.4.17.13 | - | -
rxn09010: 5'-nucleotidase (dIMP) | H2O + dIMP => Phosphate + H+ + Deoxyinosine | cytosol | 3.1.3.5 | - | -
rxn09016: Nucleoside triphosphate tripolyhydrolase | H2O + GTP => H+ + Guanosine + Triphosphate | cytosol | 3.1.5.1 | - | -
rxn09176: polyphosphate kinase | ATP + Phosphate + H+ <=> ADP + PPi | cytosol | 2.7.4.1 | - | -
rxn09341: UDP-N-acetyl-D-glucosamine pyrophosphohydrolase (periplasm) | H2O + UDP-N-acetylglucosamine => UMP + N-Acetyl-D-glucosamine1-phosphate | cytosol | 3.6.1.45 | - | -
rxn09348: UDPgalactose pyrophosphohydrolase | H2O + UDP-galactose => UMP + D-Galactose 1-phosphate | cytosol | 3.6.1.45 | - | -
rxn09355: UDP-D-glucuronate pyrophosphohydrolase (periplasm) | H2O + UDPglucuronate => UMP + D-Glucuronate 1-phosphate | cytosol | 3.6.1.45 | - | -
rxn09395: L-sorbitol dehydrogenase (L-sorbose-producing) | NADH + H+ + L-Sorbose => NAD + D-Gulitol | cytosol | 1.1.1.14 | - | -
rxn09399: 1,4-alpha-glucan branching enzyme | Amylose <=> Glycogen | cytosol | 2.4.1.18 | - | -
rxn08605: 1,4-alpha-glucan branching enzyme (glycogen -> bglycogen) | Glycogen <=> branching glycogen | cytosol | 2.4.1.18 | - | -
rxn09445: fatty-acid--CoA ligase (n-C26:0), peroxisomal | ATP + CoA + H+ + hexacosanoate => PPi + AMP + Hexacosanoyl-CoA | cytosol | 6.2.1.3 | - | -
rxn09446: fatty-acid--CoA ligase (n-C24:0), peroxisomal | ATP + CoA + H+ + tetracosanoate => PPi + AMP + Lignoceroyl-CoA | cytosol | 6.2.1.3 | - | -
rxn09447: fatty-acid--CoA ligase (octadecynoate) | ATP + CoA + H+ + octadecynoate => PPi + AMP + Octadecynoyl-CoA | cytosol | 6.2.1.3 | - | -
rxn09473: 3-hydroxyacyl-CoA dehydratase (3-hydroxyhexacosyl-CoA), peroxisomal | H2O + trans-Hexacos-2-enoyl-CoA <=> (S)-3-Hydroxyhexacosyl-CoA | cytosol | 4.2.1.17 | - | -
rxn09531: biotin synthase | S + Dethiobiotin => 2 H+ + BIOT | cytosol | 2.8.1.6 | - | -
rxn09633: 4-amino-5-hydroxymethyl-2-methylpyrimidine synthetase | AIR => Phosphate + Glycolaldehyde + Toxopyrimidine | cytosol | - | - | -
rxn09889: dihydroxy-acid dehydratase (2,3-dihydroxy-3-methylpentanoate) | 2,3-Dihydroxy-3-methylvalerate => H2O + (R)-2-Oxo-3-methylpentanoate | cytosol | 4.2.1.9 | - | -
rxn09952: alpha-amylase | Starch <=> Dextrin | cytosol | 3.2.1.1 | - | -
rxn09991: 3-phytase | H2O + Phytate => Phosphate + H+ + Inositol 1,3,4,5,6-pentakisphosphate | cytosol | 3.1.3.8 | - | -
rxn09995: xylan 1,4-beta-xylosidase | H2O + 1,4-beta-D-Xylan <=> Xylose | cytosol | 3.2.1.37 | - | -
rxn10019: fatty-acid--CoA ligase (Iso-C16:1) | ATP + CoA + Fatty acid (Iso-C16:1) => PPi + AMP + Iso-C16:1 CoA | cytosol | 6.2.1.3 | - | -
rxn10020: fatty-acid--CoA ligase (anteiso-C17:1) | ATP + CoA + Fatty acid (Anteiso-C17:1) => PPi + AMP + Anteiso-C17:1 CoA | cytosol | 6.2.1.3 | - | -
rxn10021: fatty-acid--CoA ligase (Iso-C17:1) | ATP + CoA + Fatty acid (Iso-C17:1) => PPi + AMP + Iso-C17:1 CoA | cytosol | 6.2.1.3 | - | -
rxn10056: NAD kinase (GTP) | NAD + GTP => NADP + GDP | cytosol | 2.7.1.23 | - | -
rxn10058: NAD kinase (dGTP) | NAD + dGTP => NADP + dGDP | cytosol | 2.7.1.23 | - | -
rxn10060: NAD kinase (dTTP) | NAD + TTP => NADP + dTDP | cytosol | 2.7.1.23 | - | -
rxn10091: cob(I)alamin adenosyltransferase | H2O + ATP + Cbl <=> Phosphate + PPi + Calomide | cytosol | 2.5.1.17 | - | -
rxn10253: isoheptadecanoyl-Diacylglycerol kinase | ATP + 1,2-Diisoheptadecanoyl-sn-glycerol => ADP + 1,2-diisoheptadecanoyl-sn-glycerol 3-phosphate | cytosol | 2.7.1.107 | - | -
rxn10254: anteisoheptadecanoyl-Diacylglycerol kinase | ATP + 1,2-Dianteisoheptadecanoyl-sn-glycerol => ADP + 1,2-dianteisoheptadecanoyl-sn-glycerol 3-phosphate | cytosol | 2.7.1.107 | - | -
rxn10255: isotetradecanoyl-Diacylglycerol kinase | ATP + 1,2-Diisotetradecanoyl-sn-glycerol => ADP + 1,2-diisotetradecanoyl-sn-glycerol 3-phosphate | cytosol | 2.7.1.107 | - | -
rxn10256: isopentadecanoyl-Diacylglycerol kinase | ATP + 1,2-Diisopentadecanoyl-sn-glycerol => ADP + 1,2-diisopentadecanoyl-sn-glycerol 3-phosphate | cytosol | 2.7.1.107 | - | -
rxn10257: anteisopentadecanoyl-Diacylglycerol kinase | ATP + 1,2-Dianteisopentadecanoyl-sn-glycerol => ADP + 1,2-dianteisopentadecanoyl-sn-glycerol 3-phosphate | cytosol | 2.7.1.107 | - | -
rxn10258: isohexadecanoyl-Diacylglycerol kinase | ATP + 1,2-Diisohexadecanoyl-sn-glycerol => ADP + 1,2-diisohexadecanoyl-sn-glycerol 3-phosphate | cytosol | 2.7.1.107 | - | -
rxn10404: fatty-acid--CoA ligase (Iso-C14:0) | ATP + CoA + H+ + fa1 => PPi + AMP + Iso-C14:0 CoA | cytosol | 6.2.1.3 | - | -
rxn10405: fatty-acid--CoA ligase (anteiso-C15:0) | ATP + CoA + H+ + fa4 => PPi + AMP + Anteiso-C15:0 CoA | cytosol | 6.2.1.3 | - | -
rxn10406: fatty-acid--CoA ligase (Iso-C15:0) | ATP + CoA + H+ + fa3 => PPi + AMP + Iso-C15:0 CoA | cytosol | 6.2.1.3 | - | -
rxn10407: fatty-acid--CoA ligase (Iso-C16:0) | ATP + CoA + H+ + fa6 => PPi + AMP + Iso-C16:0 CoA | cytosol | 6.2.1.3 | - | -
rxn10408: fatty-acid--CoA ligase (anteiso-C17:0) | ATP + CoA + H+ + fa12 => PPi + AMP + Anteiso-C17:0 CoA | cytosol | 6.2.1.3 | - | -
rxn10409: fatty-acid--CoA ligase (Iso-C17:0) | ATP + CoA + H+ + fa11 => PPi + AMP + Iso-C17:0 CoA | cytosol | 6.2.1.3 | - | -
rxn11548: S-Adenosyl-L-methionine:tRNA (guanine-N1-)-methyltransferase | S-Adenosyl-L-methionine + tRNA guanine => S-Adenosyl-homocysteine + H+ + tRNA containing N1-methylguanine | cytosol | 2.1.1.31 | - | -
rxn11550: S-Adenosyl-L-methionine:tRNA (guanine-N7-)-methyltransferase | S-Adenosyl-L-methionine + tRNA guanine => S-Adenosyl-homocysteine + tRNA containing N7-methylguanine | cytosol | 2.1.1.33 | - | -
rxn11599 | H2O + Penicillin G => H+ + Benzylpenicilloic acid | cytosol | 3.5.2.6 | - | -
rxn12218: ferrochelatase | Fe2+ + Protoporphyrin <=> Heme + 2 H+ | cytosol | - | - | -
rxn12767: (3R)-3-Hydroxyacyl-CoA:NADP+ oxidoreductase | NADPH + H+ + 3-Oxodecanoyl-CoA <=> NADP + (R)-Hydroxydecanoyl-CoA | cytosol | 1.1.1.36 | - | -
rxn12768: (R)-Hydroxyacyl-CoA:NADP oxidoreductase | NADPH + H+ + 3-Oxododecanoyl-CoA <=> NADP + (R)-3-Hydroxydodecanoyl-CoA | cytosol | 1.1.1.36 | - | -
rxn12769: (3R)-3-Hydroxyacyl-CoA:NADP+ oxidoreductase | NADPH + H+ + 3-Oxotetradecanoyl-CoA <=> NADP + (R)-3-hydroxytetradecanoyl-coa | cytosol | 1.1.1.36 | - | -
rxn12770: (3R)-3-Hydroxyacyl-CoA:NADP+ oxidoreductase | NADPH + H+ + 3-Oxohexanoyl-CoA <=> NADP + (R)-Hydroxyhexanoyl-CoA | cytosol | 1.1.1.36 | - | -
rxn12771: (3R)-3-Hydroxyacyl-CoA:NADP+ oxidoreductase | NADPH + H+ + 3-Oxooctanoyl-CoA <=> NADP + (R)-Hydroxyoctanoyl-CoA | cytosol | 1.1.1.36 | - | -
rxn13420: 3-Hydroxybutyryl-CoA-hydratase | H2O + Crotonyl-CoA <=> 3-Hydroxybutyryl-CoA | cytosol | - | - | -
rxn13421: 3-Hydroxybutyryl-CoA-reductase | NAD + 3-Hydroxybutyryl-CoA <=> NADH + H+ + Acetoacetyl-CoA | cytosol | - | - | -
rxn13741: proline oxidase | L-Proline + Ubiquinone-8 => H+ + 1-Pyrroline-5-carboxylate + Ubiquinol-8 | cytosol | 1.5.1.2 | - | -
rxn13936: Peptidoglycan subunit synthesis | 2 Undecaprenyl-diphospho-N-acetylmuramoyl--N-acetylglucosamine-L-ala-D-glu-meso-2-6-diaminopimeloyl-D-ala-D-ala => 2 H+ + 2 Bactoprenyl diphosphate + two linked disacharide pentapeptide murein units (uncrosslinked, middle of chain) | cytosol | - | - | -
rxn14399: N-acyl-L-homoserine-lactone lactonohydrolase | H2O + N-Acyl-L-homoserine lactone <=> N-Acyl-L-homoserine | cytosol | 3.1.1.81 | - | -
rxn03371: AMP,sulfite:(acceptor) oxidoreductase | AMP + Cytochrome c3+ + Selenite => 2 H+ + Cytochrome c2+ + Adenylylselenate | cytosol | 1.8.99.2 | - | -
rxn13994: AMP,sulfite:(acceptor) oxidoreductase | 2 Cytochrome c2+ + Adenylylselenate => AMP + 2 Cytochrome c3+ + Selenite | cytosol | 1.8.99.2 | - | -
rxn06252: Alditol:NAD+ 1-oxidoreductase | NADH + H+ + Aldose => NAD + Alditol | cytosol | 1.1.1.21 | - | -
rxn06253: Alditol:NADP+ 1-oxidoreductase | NADP + Alditol <=> NADPH + H+ + Aldose | cytosol | 1.1.1.21 | - | -